Valine, leucine, and isoleucine metabolism in Collinsella aerofaciens ERR1022282
Subsystem of AGORA2 Collinsella aerofaciens ERR1022282, a genome-scale metabolic model of Collinsella aerofaciens ERR1022282, version 2.01. It holds 8 reactions and 3 genes.

reaction | equation | compartment | EC | gene rule | PMID
dihydroxy-acid dehydratase (2,3-dihydroxy-3-methylbutanoate) | (R)-2,3-Dihydroxy-3-methylbutanoate => 3-methyl-2-oxobutanoate + H2O | cytosol | 4.2.1.9 | ERR1022282.contigs.RAST.CDS.1779 | -
Valine Transaminase | 2-Oxoglutarate + L-valine <=> 3-methyl-2-oxobutanoate + L-glutamate | cytosol | 2.6.1.42, 2.6.1.6 | ERR1022282.contigs.RAST.CDS.772 | -
Isoleucine Transaminase | 2-Oxoglutarate + L-isoleucine <=> 3-methyl-2-oxopentanoate + L-glutamate | cytosol | 2.6.1.42 | ERR1022282.contigs.RAST.CDS.772 | -
2-oxoisovalerate dehydrogenase (acylating; 3-methyl-2-oxopentanoate) | 3-methyl-2-oxopentanoate + CoA + NAD+ => 2-methylbutanoyl-CoA(4-) + CO2 + NADH | cytosol | 1.2.1.25 | - | -
Leucine Transaminase | 2-Oxoglutarate + L-leucine <=> 4-methyl-2-oxopentanoate + L-glutamate | cytosol | 2.6.1.42, 2.6.1.6, 2.6.1.67 | ERR1022282.contigs.RAST.CDS.772 | -
2-oxoisovalerate dehydrogenase (acylating; 4-methyl-2-oxopentaoate) | 4-methyl-2-oxopentanoate + CoA + NAD+ <=> CO2 + Isovaleryl-CoA + NADH | cytosol | 1.2.1.25 | - | -
Dihydroxy-acid dehydratase (2,3-dihydroxy-3-methylpentanoate) | (R)-2,3-Dihydroxy-3-methylpentanoate => 3-methyl-2-oxopentanoate + H2O | cytosol | 4.2.1.9 | ERR1022282.contigs.RAST.CDS.1779 | -
3 hydroxyisobutyrate dehydrogenase | 3-hydroxy-2-methylpropanoate + NAD+ => 2-methyl-3-oxopropanoate + H+ + NADH | cytosol | 1.1.1.31 | ERR1022282.contigs.RAST.CDS.511 | -

Genes: ERR1022282.contigs.RAST.CDS.1779, ERR1022282.contigs.RAST.CDS.511, ERR1022282.contigs.RAST.CDS.772